L-threonine degradation via propanoate pathway in Allolucifera butyrica

Class: Amino-acid degradation. Proteins placed by automatic annotation (unreviewed entries).

Sub-pathway: propanoate from L-threonine
Step 1 of 4: threonine ammonia-lyase (EC 4.3.1.19). Genes: LUCI_0238 (A0A498R443), LUCI_1793 (A0A498R6P5), LUCI_2592 (A0A498RDS6)
  L-threonine = 2-oxobutanoate + NH4(+) [RHEA:22108]
